Organism: Lacimicrobium alkaliphilum. Proteins placed by automatic annotation (unreviewed entries).

Sub-pathway: lipid IV(A) from (3R)-3-hydroxytetradecanoyl-[acyl-carrier-protein] and UDP-N-acetyl-alpha-D-glucosamine
Step 1 of 6: acyl-[acyl-carrier-protein]--UDP-N-acetylglucosamine O-acyltransferase (EC 2.3.1.129). Genes: lpxA (AT746_05430, A0A0U2QKK0)
  a (3R)-hydroxyacyl-[ACP] + UDP-N-acetyl-alpha-D-glucosamine = a UDP-3-O-[(3R)-3-hydroxyacyl]-N-acetyl-alpha-D-glucosamine + holo-[ACP] [RHEA:67812]
Step 2 of 6: UDP-3-O-acyl-N-acetylglucosamine deacetylase (EC 3.5.1.108). Genes: lpxC (AT746_16200, A0A0U2Z9S1)
  a UDP-3-O-[(3R)-3-hydroxyacyl]-N-acetyl-alpha-D-glucosamine + H2O = a UDP-3-O-[(3R)-3-hydroxyacyl]-alpha-D-glucosamine + acetate [RHEA:67816]
Step 4 of 6: UDP-2,3-diacylglucosamine diphosphatase (EC 3.6.1.54). Genes: lpxH (AT746_05195, A0A0U3AUF7)
  UDP-2-N,3-O-bis[(3R)-3-hydroxytetradecanoyl]-alpha-D-glucosamine + H2O = 2-N,3-O-bis[(3R)-3-hydroxytetradecanoyl]-alpha-D-glucosaminyl 1-phosphate + UMP + 2 H(+) [RHEA:25213]
Step 6 of 6: tetraacyldisaccharide 4'-kinase (EC 2.7.1.130). Genes: lpxK (AT746_11465, A0A0U2QMU6)
  a lipid A disaccharide + ATP = a lipid IVA + ADP + H(+) [RHEA:67840]

Pathway: lipid IV(A) biosynthesis (glycolipid biosynthesis) in Lacimicrobium alkaliphilum.
